Pathway: Arginine biosynthesis - Gorilla gorilla gorilla (western lowland gorilla)
KEGG pathway ggo00220
Organism: Gorilla gorilla gorilla (western lowland gorilla) (Eukaryotes > Animals > Mammals > Primates)
Projected from a reference pathway through KEGG orthologs, so not all of it need apply to this organism.
Class: Metabolism > Amino acid metabolism

[Urea cycle (module M00029, complete in this genome)]
1. Ammonia => Carbamoyl phosphate. 2 ATP + Ammonia + CO2 + H2O <=> 2 ADP + Orthophosphate + Carbamoyl phosphate (R00149, EC 6.3.4.16). Catalysed by carbamoyl-phosphate synthase (ammonia): CPS1 (101130709).
2. Carbamoyl phosphate + L-Ornithine => L-Citrulline. Carbamoyl phosphate + L-Ornithine <=> Orthophosphate + L-Citrulline (R01398, EC 2.1.3.3). Catalysed by ornithine carbamoyltransferase: OTC (101149764).
3. L-Citrulline + L-Aspartate => N-(L-Arginino)succinate. ATP + L-Citrulline + L-Aspartate <=> AMP + Diphosphate + N-(L-Arginino)succinate (R01954, EC 6.3.4.5). Catalysed by argininosuccinate synthase: ASS1 (101123773).
4. N-(L-Arginino)succinate => L-Arginine + Fumarate. N-(L-Arginino)succinate <=> Fumarate + L-Arginine (R01086, EC 4.3.2.1). Catalysed by argininosuccinate lyase: ASL (101146531).
5. L-Arginine => L-Ornithine + Urea. L-Arginine + H2O <=> L-Ornithine + Urea (R00551, EC 3.5.3.1). Catalysed by arginase: ARG2 (101133624), ARG1 (101146743).

[Further reactions]
L-Glutamate => N-Acetyl-L-glutamate. Acetyl-CoA + L-Glutamate <=> CoA + N-Acetyl-L-glutamate (R00259, EC 2.3.1.1). Catalysed by N-acetylglutamate synthase: NAGS (101144816).
Ammonia => L-Glutamine. ATP + L-Glutamate + Ammonia <=> ADP + Orthophosphate + L-Glutamine (R00253, EC 6.3.1.2). Catalysed by glutamine synthetase: GLUL (101154019).
L-Glutamate <=> Ammonia. L-Glutamate + NAD+ + H2O <=> 2-Oxoglutarate + Ammonia + NADH + H+ (R00243, EC 1.4.1.3). Catalysed by glutamate dehydrogenase (NAD(P)+): GLUD2 (101125483), GLUD1 (101142432).
L-Glutamate <=> Ammonia. L-Glutamate + NADP+ + H2O <=> 2-Oxoglutarate + Ammonia + NADPH + H+ (R00248, EC 1.4.1.3). Catalysed by glutamate dehydrogenase (NAD(P)+): GLUD2, GLUD1.
L-Arginine <=> L-Citrulline. 2 L-Arginine + 4 Oxygen + 3 NADPH + 3 H+ <=> 2 Nitric oxide + 2 L-Citrulline + 3 NADP+ + 4 H2O (R00557, EC 1.14.13.39). Catalysed by nitric-oxide synthase, brain: NOS1 (101147071); nitric-oxide synthase, inducible: NOS2 (101134923); nitric-oxide synthase, endothelial: NOS3 (101128007).
L-Glutamine => Ammonia. L-Glutamine + H2O <=> L-Glutamate + Ammonia (R00256, EC 3.5.1.2). Catalysed by glutaminase: GLS (101136341), GLS2 (101148975).
2-Oxoglutarate => L-Glutamate. L-Alanine + 2-Oxoglutarate <=> Pyruvate + L-Glutamate (R00258, EC 2.6.1.2). Catalysed by alanine transaminase: GPT2 (101142979).
2-Oxoglutarate => L-Glutamate. L-Aspartate + 2-Oxoglutarate <=> Oxaloacetate + L-Glutamate (R00355, EC 2.6.1.1). Catalysed by aspartate aminotransferase, cytoplasmic: GOT1 (101131156), GOT1L1 (101148329); aspartate aminotransferase, mitochondrial: GOT2 (101150932).

[Modules complete in this genome]
Urea cycle (M00029)
Arginine biosynthesis, ornithine => arginine (M00844)
